1-deoxy-D-xylulose 5-phosphate biosynthesis in Desulfovibrio legallii

Class: Metabolic intermediate biosynthesis. Proteins placed by automatic annotation (unreviewed entries).

Sub-pathway: 1-deoxy-D-xylulose 5-phosphate from D-glyceraldehyde 3-phosphate and pyruvate
Step 1 of 1: 1-deoxy-D-xylulose-5-phosphate synthase (EC 2.2.1.7). Genes: dxs (SAMN05192586_101156, A0A1G7I4X2), dxs (EB812_05815, A0A6H3FB38)
  D-glyceraldehyde 3-phosphate + pyruvate + H(+) = 1-deoxy-D-xylulose 5-phosphate + CO2 [RHEA:12605]
